Regulon: Tp57577_TGAC_v2_gene27809 targets (part 2 of 2)
Species: Trifolium pratense
Database: PlantRegMap
Method: promoter scan with the factor's binding motif, no further support

Genes with the motif in their promoter, continued:
Tp57577_TGAC_v2_gene36642, Tp57577_TGAC_v2_gene10447, Tp57577_TGAC_v2_gene7432, Tp57577_TGAC_v2_gene24434, Tp57577_TGAC_v2_gene17479, Tp57577_TGAC_v2_gene4387, Tp57577_TGAC_v2_gene3245, Tp57577_TGAC_v2_gene14204, Tp57577_TGAC_v2_gene39797, Tp57577_TGAC_v2_gene28367, Tp57577_TGAC_v2_gene38578, Tp57577_TGAC_v2_gene22107, Tp57577_TGAC_v2_gene16812, Tp57577_TGAC_v2_gene27251, Tp57577_TGAC_v2_gene35191, Tp57577_TGAC_v2_gene1322, Tp57577_TGAC_v2_gene38041, Tp57577_TGAC_v2_gene9129, Tp57577_TGAC_v2_gene33939, Tp57577_TGAC_v2_gene29659, Tp57577_TGAC_v2_gene15057, Tp57577_TGAC_v2_gene39139, Tp57577_TGAC_v2_gene1462, Tp57577_TGAC_v2_gene39233, Tp57577_TGAC_v2_gene10111,
Tp57577_TGAC_v2_gene22336, Tp57577_TGAC_v2_gene9691, Tp57577_TGAC_v2_gene19899, Tp57577_TGAC_v2_gene26957, Tp57577_TGAC_v2_gene15218, Tp57577_TGAC_v2_gene14246, Tp57577_TGAC_v2_gene27902, Tp57577_TGAC_v2_gene5062, Tp57577_TGAC_v2_gene37511, Tp57577_TGAC_v2_gene34928, Tp57577_TGAC_v2_gene6549, Tp57577_TGAC_v2_gene36751, Tp57577_TGAC_v2_gene12609, Tp57577_TGAC_v2_gene29753, Tp57577_TGAC_v2_gene20655, Tp57577_TGAC_v2_gene40309, Tp57577_TGAC_v2_gene9831, Tp57577_TGAC_v2_gene30168, Tp57577_TGAC_v2_gene29461, Tp57577_TGAC_v2_gene10821, Tp57577_TGAC_v2_gene26445, Tp57577_TGAC_v2_gene36455, Tp57577_TGAC_v2_gene14865, Tp57577_TGAC_v2_gene40416, Tp57577_TGAC_v2_gene33796,
Tp57577_TGAC_v2_gene15341, Tp57577_TGAC_v2_gene4038, Tp57577_TGAC_v2_gene1631, Tp57577_TGAC_v2_gene35091, Tp57577_TGAC_v2_gene1995, Tp57577_TGAC_v2_gene40672, Tp57577_TGAC_v2_gene29623, Tp57577_TGAC_v2_gene10415, Tp57577_TGAC_v2_gene1647, Tp57577_TGAC_v2_gene24758, Tp57577_TGAC_v2_gene26313, Tp57577_TGAC_v2_gene37303, Tp57577_TGAC_v2_gene40803, Tp57577_TGAC_v2_gene35090, Tp57577_TGAC_v2_gene37990, Tp57577_TGAC_v2_gene5983, Tp57577_TGAC_v2_gene23726, Tp57577_TGAC_v2_gene7986, Tp57577_TGAC_v2_gene22099, Tp57577_TGAC_v2_gene19419, Tp57577_TGAC_v2_gene37558, Tp57577_TGAC_v2_gene21121, Tp57577_TGAC_v2_gene34751, Tp57577_TGAC_v2_gene29604, Tp57577_TGAC_v2_gene8725,
Tp57577_TGAC_v2_gene8770, Tp57577_TGAC_v2_gene18388, Tp57577_TGAC_v2_gene32953, Tp57577_TGAC_v2_gene14062, Tp57577_TGAC_v2_gene31133, Tp57577_TGAC_v2_gene30082, Tp57577_TGAC_v2_gene39026, Tp57577_TGAC_v2_gene11025, Tp57577_TGAC_v2_gene1771, Tp57577_TGAC_v2_gene22774, Tp57577_TGAC_v2_gene11103, Tp57577_TGAC_v2_gene23514, Tp57577_TGAC_v2_gene1147, Tp57577_TGAC_v2_gene34806, Tp57577_TGAC_v2_gene30708, Tp57577_TGAC_v2_gene3881, Tp57577_TGAC_v2_gene19440, Tp57577_TGAC_v2_gene786, Tp57577_TGAC_v2_gene32967, Tp57577_TGAC_v2_gene40850, Tp57577_TGAC_v2_gene35526, Tp57577_TGAC_v2_gene29216, Tp57577_TGAC_v2_gene5252, Tp57577_TGAC_v2_gene28383, Tp57577_TGAC_v2_gene29538,
Tp57577_TGAC_v2_gene16347, Tp57577_TGAC_v2_gene1725, Tp57577_TGAC_v2_gene17073, Tp57577_TGAC_v2_gene25922, Tp57577_TGAC_v2_gene16521, Tp57577_TGAC_v2_gene16906, Tp57577_TGAC_v2_gene38011, Tp57577_TGAC_v2_gene25459, Tp57577_TGAC_v2_gene10284, Tp57577_TGAC_v2_gene11380, Tp57577_TGAC_v2_gene20559, Tp57577_TGAC_v2_gene2908, Tp57577_TGAC_v2_gene8766, Tp57577_TGAC_v2_gene283, Tp57577_TGAC_v2_gene29449, Tp57577_TGAC_v2_gene22767, Tp57577_TGAC_v2_gene25982, Tp57577_TGAC_v2_gene22145, Tp57577_TGAC_v2_gene18125, Tp57577_TGAC_v2_gene8801, Tp57577_TGAC_v2_gene37892, Tp57577_TGAC_v2_gene5792, Tp57577_TGAC_v2_gene3027, Tp57577_TGAC_v2_gene1715, Tp57577_TGAC_v2_gene18261,
Tp57577_TGAC_v2_gene31124, Tp57577_TGAC_v2_gene22988, Tp57577_TGAC_v2_gene40246, Tp57577_TGAC_v2_gene2746, Tp57577_TGAC_v2_gene29465, Tp57577_TGAC_v2_gene16012, Tp57577_TGAC_v2_gene18403, Tp57577_TGAC_v2_gene16249, Tp57577_TGAC_v2_gene3357, Tp57577_TGAC_v2_gene10151, Tp57577_TGAC_v2_gene20631, Tp57577_TGAC_v2_gene14319, Tp57577_TGAC_v2_gene18105, Tp57577_TGAC_v2_gene26360, Tp57577_TGAC_v2_gene6422, Tp57577_TGAC_v2_gene11426, Tp57577_TGAC_v2_gene16558, Tp57577_TGAC_v2_gene32629, Tp57577_TGAC_v2_gene39999, Tp57577_TGAC_v2_gene38381, Tp57577_TGAC_v2_gene31731, Tp57577_TGAC_v2_gene2549, Tp57577_TGAC_v2_gene36175, Tp57577_TGAC_v2_gene36127, Tp57577_TGAC_v2_gene9671,
Tp57577_TGAC_v2_gene25017, Tp57577_TGAC_v2_gene40241, Tp57577_TGAC_v2_gene29089, Tp57577_TGAC_v2_gene22982, Tp57577_TGAC_v2_gene15067, Tp57577_TGAC_v2_gene34397, Tp57577_TGAC_v2_gene13124, Tp57577_TGAC_v2_gene20173, Tp57577_TGAC_v2_gene18880, Tp57577_TGAC_v2_gene15146, Tp57577_TGAC_v2_gene2136, Tp57577_TGAC_v2_gene30334, Tp57577_TGAC_v2_gene3812, Tp57577_TGAC_v2_gene20621, Tp57577_TGAC_v2_gene6541, Tp57577_TGAC_v2_gene17448, Tp57577_TGAC_v2_gene26856, Tp57577_TGAC_v2_gene2540, Tp57577_TGAC_v2_gene34887, Tp57577_TGAC_v2_gene23689, Tp57577_TGAC_v2_gene1483, Tp57577_TGAC_v2_gene20554, Tp57577_TGAC_v2_gene1842, Tp57577_TGAC_v2_gene13876, Tp57577_TGAC_v2_gene39696,
Tp57577_TGAC_v2_gene13276, Tp57577_TGAC_v2_gene24940, Tp57577_TGAC_v2_gene14251, Tp57577_TGAC_v2_gene21450, Tp57577_TGAC_v2_gene2666, Tp57577_TGAC_v2_gene14261, Tp57577_TGAC_v2_gene3251, Tp57577_TGAC_v2_gene11441, Tp57577_TGAC_v2_gene20129, Tp57577_TGAC_v2_gene19717, Tp57577_TGAC_v2_gene38434, Tp57577_TGAC_v2_gene28644, Tp57577_TGAC_v2_gene30999, Tp57577_TGAC_v2_gene32340, Tp57577_TGAC_v2_gene29806, Tp57577_TGAC_v2_gene36213, Tp57577_TGAC_v2_gene39923, Tp57577_TGAC_v2_gene33705, Tp57577_TGAC_v2_gene28002, Tp57577_TGAC_v2_gene29124, Tp57577_TGAC_v2_gene7756, Tp57577_TGAC_v2_gene36590, Tp57577_TGAC_v2_gene9094, Tp57577_TGAC_v2_gene12502, Tp57577_TGAC_v2_gene18135,
Tp57577_TGAC_v2_gene4086, Tp57577_TGAC_v2_gene26052, Tp57577_TGAC_v2_gene29444, Tp57577_TGAC_v2_gene17150, Tp57577_TGAC_v2_gene31437, Tp57577_TGAC_v2_gene12626, Tp57577_TGAC_v2_gene40732, Tp57577_TGAC_v2_gene1641, Tp57577_TGAC_v2_gene35178, Tp57577_TGAC_v2_gene24951, Tp57577_TGAC_v2_gene8876, Tp57577_TGAC_v2_gene4770, Tp57577_TGAC_v2_gene26047, Tp57577_TGAC_v2_gene3821, Tp57577_TGAC_v2_gene21412, Tp57577_TGAC_v2_gene28151, Tp57577_TGAC_v2_gene33852, Tp57577_TGAC_v2_gene13941, Tp57577_TGAC_v2_gene14575, Tp57577_TGAC_v2_gene29931, Tp57577_TGAC_v2_gene31673, Tp57577_TGAC_v2_gene36674, Tp57577_TGAC_v2_gene35788, Tp57577_TGAC_v2_gene40855, Tp57577_TGAC_v2_gene996,
Tp57577_TGAC_v2_gene1135, Tp57577_TGAC_v2_gene7153, Tp57577_TGAC_v2_gene35431, Tp57577_TGAC_v2_gene5273, Tp57577_TGAC_v2_gene16550, Tp57577_TGAC_v2_gene37290, Tp57577_TGAC_v2_gene7505, Tp57577_TGAC_v2_gene8451, Tp57577_TGAC_v2_gene15535, Tp57577_TGAC_v2_gene28493, Tp57577_TGAC_v2_gene21194, Tp57577_TGAC_v2_gene29280, Tp57577_TGAC_v2_gene37760, Tp57577_TGAC_v2_gene5129, Tp57577_TGAC_v2_gene13732, Tp57577_TGAC_v2_gene4726, Tp57577_TGAC_v2_gene17735, Tp57577_TGAC_v2_gene40229, Tp57577_TGAC_v2_gene18234, Tp57577_TGAC_v2_gene36112, Tp57577_TGAC_v2_gene8656, Tp57577_TGAC_v2_gene24568, Tp57577_TGAC_v2_gene19465, Tp57577_TGAC_v2_gene19102, Tp57577_TGAC_v2_gene15488,
Tp57577_TGAC_v2_gene38277, Tp57577_TGAC_v2_gene27997, Tp57577_TGAC_v2_gene31880, Tp57577_TGAC_v2_gene38297, Tp57577_TGAC_v2_gene32888, Tp57577_TGAC_v2_gene35802, Tp57577_TGAC_v2_gene38543, Tp57577_TGAC_v2_gene13354, Tp57577_TGAC_v2_gene30457, Tp57577_TGAC_v2_gene697, Tp57577_TGAC_v2_gene2120, Tp57577_TGAC_v2_gene22742, Tp57577_TGAC_v2_gene26383, Tp57577_TGAC_v2_gene35576, Tp57577_TGAC_v2_gene28784, Tp57577_TGAC_v2_gene5449, Tp57577_TGAC_v2_gene13111, Tp57577_TGAC_v2_gene4941, Tp57577_TGAC_v2_gene665, Tp57577_TGAC_v2_gene34894, Tp57577_TGAC_v2_gene19230, Tp57577_TGAC_v2_gene31601, Tp57577_TGAC_v2_gene2661, Tp57577_TGAC_v2_gene36013, Tp57577_TGAC_v2_gene12904,
Tp57577_TGAC_v2_gene21220, Tp57577_TGAC_v2_gene35753, Tp57577_TGAC_v2_gene10595, Tp57577_TGAC_v2_gene12357, Tp57577_TGAC_v2_gene31769, Tp57577_TGAC_v2_gene31487, Tp57577_TGAC_v2_gene1458, Tp57577_TGAC_v2_gene26071, Tp57577_TGAC_v2_gene308, Tp57577_TGAC_v2_gene11962, Tp57577_TGAC_v2_gene18507, Tp57577_TGAC_v2_gene2762, Tp57577_TGAC_v2_gene32796, Tp57577_TGAC_v2_gene25839, Tp57577_TGAC_v2_gene33287, Tp57577_TGAC_v2_gene25084, Tp57577_TGAC_v2_gene20867, Tp57577_TGAC_v2_gene28701, Tp57577_TGAC_v2_gene2274, Tp57577_TGAC_v2_gene4358, Tp57577_TGAC_v2_gene32989, Tp57577_TGAC_v2_gene18211, Tp57577_TGAC_v2_gene15858, Tp57577_TGAC_v2_gene16101, Tp57577_TGAC_v2_gene40091,
Tp57577_TGAC_v2_gene26600, Tp57577_TGAC_v2_gene36402, Tp57577_TGAC_v2_gene13015, Tp57577_TGAC_v2_gene10281, Tp57577_TGAC_v2_gene36052, Tp57577_TGAC_v2_gene18095, Tp57577_TGAC_v2_gene216, Tp57577_TGAC_v2_gene34702, Tp57577_TGAC_v2_gene9328, Tp57577_TGAC_v2_gene14722, Tp57577_TGAC_v2_gene18644, Tp57577_TGAC_v2_gene35095, Tp57577_TGAC_v2_gene32348, Tp57577_TGAC_v2_gene15523, Tp57577_TGAC_v2_gene5466, Tp57577_TGAC_v2_gene26726, Tp57577_TGAC_v2_gene11179, Tp57577_TGAC_v2_gene5417, Tp57577_TGAC_v2_gene17463, Tp57577_TGAC_v2_gene12600, Tp57577_TGAC_v2_gene28737, Tp57577_TGAC_v2_gene35505, Tp57577_TGAC_v2_gene7930, Tp57577_TGAC_v2_gene28320, Tp57577_TGAC_v2_gene2874,
Tp57577_TGAC_v2_gene38771, Tp57577_TGAC_v2_gene15552, Tp57577_TGAC_v2_gene31954, Tp57577_TGAC_v2_gene4041, Tp57577_TGAC_v2_gene10551, Tp57577_TGAC_v2_gene141, Tp57577_TGAC_v2_gene25903, Tp57577_TGAC_v2_gene19502, Tp57577_TGAC_v2_gene855, Tp57577_TGAC_v2_gene22961, Tp57577_TGAC_v2_gene33, Tp57577_TGAC_v2_gene16363, Tp57577_TGAC_v2_gene21199, Tp57577_TGAC_v2_gene7533, Tp57577_TGAC_v2_gene11237, Tp57577_TGAC_v2_gene10185, Tp57577_TGAC_v2_gene10792, Tp57577_TGAC_v2_gene20142, Tp57577_TGAC_v2_gene40286, Tp57577_TGAC_v2_gene11201, Tp57577_TGAC_v2_gene29885, Tp57577_TGAC_v2_gene32990, Tp57577_TGAC_v2_gene37152, Tp57577_TGAC_v2_gene35268, Tp57577_TGAC_v2_gene30791,
Tp57577_TGAC_v2_gene6204, Tp57577_TGAC_v2_gene37238, Tp57577_TGAC_v2_gene32973, Tp57577_TGAC_v2_gene37405, Tp57577_TGAC_v2_gene31927, Tp57577_TGAC_v2_gene212, Tp57577_TGAC_v2_gene680, Tp57577_TGAC_v2_gene22913, Tp57577_TGAC_v2_gene34824, Tp57577_TGAC_v2_gene20001, Tp57577_TGAC_v2_gene6924, Tp57577_TGAC_v2_gene29643, Tp57577_TGAC_v2_gene30883, Tp57577_TGAC_v2_gene8166, Tp57577_TGAC_v2_gene30872, Tp57577_TGAC_v2_gene36171, Tp57577_TGAC_v2_gene10693, Tp57577_TGAC_v2_gene34974, Tp57577_TGAC_v2_gene1423, Tp57577_TGAC_v2_gene14841, Tp57577_TGAC_v2_gene29543, Tp57577_TGAC_v2_gene16118, Tp57577_TGAC_v2_gene16162, Tp57577_TGAC_v2_gene2776, Tp57577_TGAC_v2_gene33413,
Tp57577_TGAC_v2_gene8653, Tp57577_TGAC_v2_gene39844, Tp57577_TGAC_v2_gene2503, Tp57577_TGAC_v2_gene8731, Tp57577_TGAC_v2_gene11621, Tp57577_TGAC_v2_gene40120, Tp57577_TGAC_v2_gene36416, Tp57577_TGAC_v2_gene16313, Tp57577_TGAC_v2_gene14586, Tp57577_TGAC_v2_gene28060, Tp57577_TGAC_v2_gene37348, Tp57577_TGAC_v2_gene13388, Tp57577_TGAC_v2_gene37378, Tp57577_TGAC_v2_gene2856, Tp57577_TGAC_v2_gene10104, Tp57577_TGAC_v2_gene31454, Tp57577_TGAC_v2_gene4955, Tp57577_TGAC_v2_gene12401, Tp57577_TGAC_v2_gene34916, Tp57577_TGAC_v2_gene22728, Tp57577_TGAC_v2_gene39258, Tp57577_TGAC_v2_gene29801, Tp57577_TGAC_v2_gene5510, Tp57577_TGAC_v2_gene26761, Tp57577_TGAC_v2_gene11654,
Tp57577_TGAC_v2_gene11591, Tp57577_TGAC_v2_gene10288, Tp57577_TGAC_v2_gene1240, Tp57577_TGAC_v2_gene22647, Tp57577_TGAC_v2_gene26364, Tp57577_TGAC_v2_gene7523, Tp57577_TGAC_v2_gene12329, Tp57577_TGAC_v2_gene4839, Tp57577_TGAC_v2_gene6621, Tp57577_TGAC_v2_gene5208, Tp57577_TGAC_v2_gene27138, Tp57577_TGAC_v2_gene27812, Tp57577_TGAC_v2_gene22197, Tp57577_TGAC_v2_gene5326, Tp57577_TGAC_v2_gene37402, Tp57577_TGAC_v2_gene9291, Tp57577_TGAC_v2_gene3877, Tp57577_TGAC_v2_gene15463, Tp57577_TGAC_v2_gene20550, Tp57577_TGAC_v2_gene26936, Tp57577_TGAC_v2_gene12368, Tp57577_TGAC_v2_gene13582, Tp57577_TGAC_v2_gene11367, Tp57577_TGAC_v2_gene23605, Tp57577_TGAC_v2_gene21469,
Tp57577_TGAC_v2_gene5258, Tp57577_TGAC_v2_gene22226, Tp57577_TGAC_v2_gene17558, Tp57577_TGAC_v2_gene23141, Tp57577_TGAC_v2_gene20791, Tp57577_TGAC_v2_gene27249, Tp57577_TGAC_v2_gene22281, Tp57577_TGAC_v2_gene13051, Tp57577_TGAC_v2_gene7870, Tp57577_TGAC_v2_gene30832, Tp57577_TGAC_v2_gene22228, Tp57577_TGAC_v2_gene30202, Tp57577_TGAC_v2_gene9098, Tp57577_TGAC_v2_gene19761, Tp57577_TGAC_v2_gene38738, Tp57577_TGAC_v2_gene36873, Tp57577_TGAC_v2_gene23985, Tp57577_TGAC_v2_gene2732, Tp57577_TGAC_v2_gene2651, Tp57577_TGAC_v2_gene17001, Tp57577_TGAC_v2_gene22670, Tp57577_TGAC_v2_gene6322, Tp57577_TGAC_v2_gene34570, Tp57577_TGAC_v2_gene34340, Tp57577_TGAC_v2_gene20583,
Tp57577_TGAC_v2_gene7306, Tp57577_TGAC_v2_gene14160, Tp57577_TGAC_v2_gene38207, Tp57577_TGAC_v2_gene16346, Tp57577_TGAC_v2_gene22136, Tp57577_TGAC_v2_gene5453, Tp57577_TGAC_v2_gene1366, Tp57577_TGAC_v2_gene4359, Tp57577_TGAC_v2_gene20083, Tp57577_TGAC_v2_gene39712, Tp57577_TGAC_v2_gene24843, Tp57577_TGAC_v2_gene18771, Tp57577_TGAC_v2_gene32185, Tp57577_TGAC_v2_gene135, Tp57577_TGAC_v2_gene31817, Tp57577_TGAC_v2_gene22725, Tp57577_TGAC_v2_gene25489, Tp57577_TGAC_v2_gene14843, Tp57577_TGAC_v2_gene29527, Tp57577_TGAC_v2_gene40202, Tp57577_TGAC_v2_gene27417, Tp57577_TGAC_v2_gene21473, Tp57577_TGAC_v2_gene30226, Tp57577_TGAC_v2_gene17666, Tp57577_TGAC_v2_gene11479,
Tp57577_TGAC_v2_gene35334, Tp57577_TGAC_v2_gene18298, Tp57577_TGAC_v2_gene27476, Tp57577_TGAC_v2_gene4350, Tp57577_TGAC_v2_gene7670, Tp57577_TGAC_v2_gene29891, Tp57577_TGAC_v2_gene22191, Tp57577_TGAC_v2_gene1232, Tp57577_TGAC_v2_gene39983, Tp57577_TGAC_v2_gene10866, Tp57577_TGAC_v2_gene37483, Tp57577_TGAC_v2_gene17789, Tp57577_TGAC_v2_gene27076, Tp57577_TGAC_v2_gene37801, Tp57577_TGAC_v2_gene17896, Tp57577_TGAC_v2_gene26159, Tp57577_TGAC_v2_gene2294, Tp57577_TGAC_v2_gene26230, Tp57577_TGAC_v2_gene20827, Tp57577_TGAC_v2_gene25583, Tp57577_TGAC_v2_gene31104, Tp57577_TGAC_v2_gene14784, Tp57577_TGAC_v2_gene2969, Tp57577_TGAC_v2_gene310, Tp57577_TGAC_v2_gene25672,
Tp57577_TGAC_v2_gene40186, Tp57577_TGAC_v2_gene10509, Tp57577_TGAC_v2_gene39002, Tp57577_TGAC_v2_gene25188, Tp57577_TGAC_v2_gene17593, Tp57577_TGAC_v2_gene2716, Tp57577_TGAC_v2_gene15337, Tp57577_TGAC_v2_gene14339, Tp57577_TGAC_v2_gene36697, Tp57577_TGAC_v2_gene1089, Tp57577_TGAC_v2_gene15230, Tp57577_TGAC_v2_gene34374, Tp57577_TGAC_v2_gene13502, Tp57577_TGAC_v2_gene11009, Tp57577_TGAC_v2_gene19357, Tp57577_TGAC_v2_gene34448, Tp57577_TGAC_v2_gene38246, Tp57577_TGAC_v2_gene20552, Tp57577_TGAC_v2_gene34296, Tp57577_TGAC_v2_gene11753, Tp57577_TGAC_v2_gene12499, Tp57577_TGAC_v2_gene8247, Tp57577_TGAC_v2_gene18376, Tp57577_TGAC_v2_gene11148, Tp57577_TGAC_v2_gene29500,
Tp57577_TGAC_v2_gene4488, Tp57577_TGAC_v2_gene20477, Tp57577_TGAC_v2_gene2903, Tp57577_TGAC_v2_gene25401, Tp57577_TGAC_v2_gene36034, Tp57577_TGAC_v2_gene21312, Tp57577_TGAC_v2_gene17661, Tp57577_TGAC_v2_gene1512, Tp57577_TGAC_v2_gene15102, Tp57577_TGAC_v2_gene36324, Tp57577_TGAC_v2_gene34123, Tp57577_TGAC_v2_gene40523, Tp57577_TGAC_v2_gene36475, Tp57577_TGAC_v2_gene21955, Tp57577_TGAC_v2_gene15381, Tp57577_TGAC_v2_gene22825, Tp57577_TGAC_v2_gene7211, Tp57577_TGAC_v2_gene15747, Tp57577_TGAC_v2_gene25546, Tp57577_TGAC_v2_gene14114, Tp57577_TGAC_v2_gene23711, Tp57577_TGAC_v2_gene33265, Tp57577_TGAC_v2_gene18797, Tp57577_TGAC_v2_gene14423, Tp57577_TGAC_v2_gene9554,
Tp57577_TGAC_v2_gene5370, Tp57577_TGAC_v2_gene3805, Tp57577_TGAC_v2_gene22512, Tp57577_TGAC_v2_gene9824, Tp57577_TGAC_v2_gene1699, Tp57577_TGAC_v2_gene122, Tp57577_TGAC_v2_gene23960, Tp57577_TGAC_v2_gene23818, Tp57577_TGAC_v2_gene27498, Tp57577_TGAC_v2_gene28336, Tp57577_TGAC_v2_gene32898, Tp57577_TGAC_v2_gene9410, Tp57577_TGAC_v2_gene14700, Tp57577_TGAC_v2_gene31813, Tp57577_TGAC_v2_gene12420, Tp57577_TGAC_v2_gene3130, Tp57577_TGAC_v2_gene26029, Tp57577_TGAC_v2_gene11349, Tp57577_TGAC_v2_gene17464, Tp57577_TGAC_v2_gene30564, Tp57577_TGAC_v2_gene7831, Tp57577_TGAC_v2_gene33174, Tp57577_TGAC_v2_gene20409, Tp57577_TGAC_v2_gene27295, Tp57577_TGAC_v2_gene2403,
Tp57577_TGAC_v2_gene36760, Tp57577_TGAC_v2_gene20815, Tp57577_TGAC_v2_gene15099, Tp57577_TGAC_v2_gene17202, Tp57577_TGAC_v2_gene36262, Tp57577_TGAC_v2_gene12211, Tp57577_TGAC_v2_gene38946, Tp57577_TGAC_v2_gene17275, Tp57577_TGAC_v2_gene16589, Tp57577_TGAC_v2_gene15219, Tp57577_TGAC_v2_gene28900, Tp57577_TGAC_v2_gene31512, Tp57577_TGAC_v2_gene31900, Tp57577_TGAC_v2_gene729, Tp57577_TGAC_v2_gene7311, Tp57577_TGAC_v2_gene987, Tp57577_TGAC_v2_gene37545, Tp57577_TGAC_v2_gene10228, Tp57577_TGAC_v2_gene29593, Tp57577_TGAC_v2_gene38619, Tp57577_TGAC_v2_gene2679, Tp57577_TGAC_v2_gene32886, Tp57577_TGAC_v2_gene21430, Tp57577_TGAC_v2_gene31455, Tp57577_TGAC_v2_gene17158,
Tp57577_TGAC_v2_gene21648, Tp57577_TGAC_v2_gene28471, Tp57577_TGAC_v2_gene7394, Tp57577_TGAC_v2_gene32899, Tp57577_TGAC_v2_gene30629, Tp57577_TGAC_v2_gene34945, Tp57577_TGAC_v2_gene3588, Tp57577_TGAC_v2_gene3841, Tp57577_TGAC_v2_gene2129, Tp57577_TGAC_v2_gene4047, Tp57577_TGAC_v2_gene18399, Tp57577_TGAC_v2_gene29855, Tp57577_TGAC_v2_gene21786, Tp57577_TGAC_v2_gene12539, Tp57577_TGAC_v2_gene36043, Tp57577_TGAC_v2_gene23419, Tp57577_TGAC_v2_gene40687, Tp57577_TGAC_v2_gene6297, Tp57577_TGAC_v2_gene2423, Tp57577_TGAC_v2_gene5975, Tp57577_TGAC_v2_gene30501, Tp57577_TGAC_v2_gene39970, Tp57577_TGAC_v2_gene33763, Tp57577_TGAC_v2_gene21096, Tp57577_TGAC_v2_gene899,
Tp57577_TGAC_v2_gene13570, Tp57577_TGAC_v2_gene38687, Tp57577_TGAC_v2_gene3582, Tp57577_TGAC_v2_gene7129, Tp57577_TGAC_v2_gene7291, Tp57577_TGAC_v2_gene34155, Tp57577_TGAC_v2_gene4477, Tp57577_TGAC_v2_gene4404, Tp57577_TGAC_v2_gene27762, Tp57577_TGAC_v2_gene7992, Tp57577_TGAC_v2_gene21184, Tp57577_TGAC_v2_gene10296, Tp57577_TGAC_v2_gene32330, Tp57577_TGAC_v2_gene16526, Tp57577_TGAC_v2_gene7858, Tp57577_TGAC_v2_gene29111, Tp57577_TGAC_v2_gene1220, Tp57577_TGAC_v2_gene10784, Tp57577_TGAC_v2_gene3155, Tp57577_TGAC_v2_gene13703, Tp57577_TGAC_v2_gene1388, Tp57577_TGAC_v2_gene18640, Tp57577_TGAC_v2_gene13478, Tp57577_TGAC_v2_gene228, Tp57577_TGAC_v2_gene21831,
Tp57577_TGAC_v2_gene21614, Tp57577_TGAC_v2_gene12597, Tp57577_TGAC_v2_gene13634, Tp57577_TGAC_v2_gene33562, Tp57577_TGAC_v2_gene11104, Tp57577_TGAC_v2_gene22400, Tp57577_TGAC_v2_gene16910, Tp57577_TGAC_v2_gene16912, Tp57577_TGAC_v2_gene36754, Tp57577_TGAC_v2_gene3520, Tp57577_TGAC_v2_gene34779, Tp57577_TGAC_v2_gene35765, Tp57577_TGAC_v2_gene22840, Tp57577_TGAC_v2_gene1463, Tp57577_TGAC_v2_gene5994, Tp57577_TGAC_v2_gene37019, Tp57577_TGAC_v2_gene21030, Tp57577_TGAC_v2_gene37005, Tp57577_TGAC_v2_gene31796, Tp57577_TGAC_v2_gene34335, Tp57577_TGAC_v2_gene40211, Tp57577_TGAC_v2_gene38998, Tp57577_TGAC_v2_gene5556, Tp57577_TGAC_v2_gene6715, Tp57577_TGAC_v2_gene30692,
Tp57577_TGAC_v2_gene26688, Tp57577_TGAC_v2_gene32145, Tp57577_TGAC_v2_gene34375, Tp57577_TGAC_v2_gene34770, Tp57577_TGAC_v2_gene28334, Tp57577_TGAC_v2_gene15128, Tp57577_TGAC_v2_gene3993, Tp57577_TGAC_v2_gene36675, Tp57577_TGAC_v2_gene36966, Tp57577_TGAC_v2_gene29804, Tp57577_TGAC_v2_gene23874, Tp57577_TGAC_v2_gene29388, Tp57577_TGAC_v2_gene557, Tp57577_TGAC_v2_gene6200, Tp57577_TGAC_v2_gene21175, Tp57577_TGAC_v2_gene23644, Tp57577_TGAC_v2_gene12543, Tp57577_TGAC_v2_gene36894, Tp57577_TGAC_v2_gene11323, Tp57577_TGAC_v2_gene37926, Tp57577_TGAC_v2_gene39893, Tp57577_TGAC_v2_gene27548, Tp57577_TGAC_v2_gene32912, Tp57577_TGAC_v2_gene17739, Tp57577_TGAC_v2_gene36098,
Tp57577_TGAC_v2_gene12169, Tp57577_TGAC_v2_gene3585, Tp57577_TGAC_v2_gene7694, Tp57577_TGAC_v2_gene7344, Tp57577_TGAC_v2_gene36592, Tp57577_TGAC_v2_gene33685, Tp57577_TGAC_v2_gene29506, Tp57577_TGAC_v2_gene30023, Tp57577_TGAC_v2_gene36588, Tp57577_TGAC_v2_gene36784, Tp57577_TGAC_v2_gene26985, Tp57577_TGAC_v2_gene36295, Tp57577_TGAC_v2_gene15495, Tp57577_TGAC_v2_gene16362, Tp57577_TGAC_v2_gene11420, Tp57577_TGAC_v2_gene35299, Tp57577_TGAC_v2_gene1084, Tp57577_TGAC_v2_gene10653, Tp57577_TGAC_v2_gene19472, Tp57577_TGAC_v2_gene2131, Tp57577_TGAC_v2_gene40322, Tp57577_TGAC_v2_gene865, Tp57577_TGAC_v2_gene22021, Tp57577_TGAC_v2_gene26786, Tp57577_TGAC_v2_gene40409,
Tp57577_TGAC_v2_gene39628, Tp57577_TGAC_v2_gene262, Tp57577_TGAC_v2_gene32296, Tp57577_TGAC_v2_gene11593, Tp57577_TGAC_v2_gene17630, Tp57577_TGAC_v2_gene30757, Tp57577_TGAC_v2_gene23832, Tp57577_TGAC_v2_gene11849, Tp57577_TGAC_v2_gene7277, Tp57577_TGAC_v2_gene4926, Tp57577_TGAC_v2_gene5925, Tp57577_TGAC_v2_gene1078, Tp57577_TGAC_v2_gene11829, Tp57577_TGAC_v2_gene15241, Tp57577_TGAC_v2_gene24564, Tp57577_TGAC_v2_gene16864, Tp57577_TGAC_v2_gene20926, Tp57577_TGAC_v2_gene2677, Tp57577_TGAC_v2_gene27409, Tp57577_TGAC_v2_gene26446, Tp57577_TGAC_v2_gene30664, Tp57577_TGAC_v2_gene27299, Tp57577_TGAC_v2_gene7526, Tp57577_TGAC_v2_gene35772, Tp57577_TGAC_v2_gene14807,
Tp57577_TGAC_v2_gene3832, Tp57577_TGAC_v2_gene9641, Tp57577_TGAC_v2_gene6939, Tp57577_TGAC_v2_gene16680, Tp57577_TGAC_v2_gene25070, Tp57577_TGAC_v2_gene39327, Tp57577_TGAC_v2_gene625, Tp57577_TGAC_v2_gene37717, Tp57577_TGAC_v2_gene28674, Tp57577_TGAC_v2_gene21198, Tp57577_TGAC_v2_gene21847, Tp57577_TGAC_v2_gene14140, Tp57577_TGAC_v2_gene280, Tp57577_TGAC_v2_gene35012, Tp57577_TGAC_v2_gene7215, Tp57577_TGAC_v2_gene12577, Tp57577_TGAC_v2_gene30234, Tp57577_TGAC_v2_gene25756, Tp57577_TGAC_v2_gene11799, Tp57577_TGAC_v2_gene23263, Tp57577_TGAC_v2_gene1250, Tp57577_TGAC_v2_gene18005, Tp57577_TGAC_v2_gene37251, Tp57577_TGAC_v2_gene9914, Tp57577_TGAC_v2_gene11885,
Tp57577_TGAC_v2_gene18381, Tp57577_TGAC_v2_gene6323, Tp57577_TGAC_v2_gene14375, Tp57577_TGAC_v2_gene36872, Tp57577_TGAC_v2_gene4862, Tp57577_TGAC_v2_gene33828, Tp57577_TGAC_v2_gene37065, Tp57577_TGAC_v2_gene17340, Tp57577_TGAC_v2_gene30836, Tp57577_TGAC_v2_gene40686, Tp57577_TGAC_v2_gene35641, Tp57577_TGAC_v2_gene38957, Tp57577_TGAC_v2_gene35969, Tp57577_TGAC_v2_gene10489, Tp57577_TGAC_v2_gene12161, Tp57577_TGAC_v2_gene8804, Tp57577_TGAC_v2_gene28638, Tp57577_TGAC_v2_gene29897, Tp57577_TGAC_v2_gene10968, Tp57577_TGAC_v2_gene21190, Tp57577_TGAC_v2_gene26375, Tp57577_TGAC_v2_gene11035, Tp57577_TGAC_v2_gene9511, Tp57577_TGAC_v2_gene11355, Tp57577_TGAC_v2_gene11771,
Tp57577_TGAC_v2_gene26274, Tp57577_TGAC_v2_gene16161, Tp57577_TGAC_v2_gene40735, Tp57577_TGAC_v2_gene845, Tp57577_TGAC_v2_gene31114, Tp57577_TGAC_v2_gene4149, Tp57577_TGAC_v2_gene20937, Tp57577_TGAC_v2_gene4313, Tp57577_TGAC_v2_gene36733, Tp57577_TGAC_v2_gene5166, Tp57577_TGAC_v2_gene23869, Tp57577_TGAC_v2_gene17295, Tp57577_TGAC_v2_gene34169, Tp57577_TGAC_v2_gene2405, Tp57577_TGAC_v2_gene39054, Tp57577_TGAC_v2_gene14846, Tp57577_TGAC_v2_gene9084, Tp57577_TGAC_v2_gene20777, Tp57577_TGAC_v2_gene23918, Tp57577_TGAC_v2_gene3915, Tp57577_TGAC_v2_gene12549, Tp57577_TGAC_v2_gene18914, Tp57577_TGAC_v2_gene4389, Tp57577_TGAC_v2_gene33582, Tp57577_TGAC_v2_gene38204,
Tp57577_TGAC_v2_gene35920, Tp57577_TGAC_v2_gene36411, Tp57577_TGAC_v2_gene6545, Tp57577_TGAC_v2_gene35646, Tp57577_TGAC_v2_gene11640, Tp57577_TGAC_v2_gene32997, Tp57577_TGAC_v2_gene29382
